Pathway: Thiamine metabolism - Draconibacterium halophilum
KEGG pathway drc00730
Organism: Draconibacterium halophilum (Prokaryotes > Bacteria > Bacteroidota > Draconibacterium)
The steps and any description are KEGG's general ones. This genome's genes are matched to them by orthology.
Only part of this genome's gene assignments is listed here.
Class: Metabolism > Metabolism of cofactors and vitamins

Reactions:
L-Tyrosine => Iminoglycine. L-Tyrosine + S-Adenosyl-L-methionine + Reduced acceptor <=> Iminoglycine + 4-Cresol + 5'-Deoxyadenosine + L-Methionine + Acceptor (R10246, EC 4.1.99.19). Catalysed by 2-iminoacetate synthase: hydG (G0Q07_17790).
Thiamin monophosphate => Thiamin diphosphate. ATP + Thiamin monophosphate <=> ADP + Thiamin diphosphate (R00617, EC 2.7.4.16). Catalysed by thiamine-monophosphate kinase: thiL (G0Q07_04255).
Thiamin monophosphate => Thiamine. Thiamin monophosphate + H2O <=> Thiamine + Orthophosphate (R02135, EC 3.1.3.1, 3.1.3.100). Catalysed by alkaline phosphatase: G0Q07_11760; ribosome biogenesis GTPase / thiamine phosphate phosphatase: rsgA (G0Q07_01795), rsgA (G0Q07_11510).
Thiamin diphosphate => Thiamin monophosphate. Thiamin diphosphate + H2O <=> Thiamin monophosphate + Orthophosphate (R00615, EC 3.6.1.-). Catalysed by ribosome biogenesis GTPase / thiamine phosphate phosphatase: rsgA.
D-Glyceraldehyde 3-phosphate + Pyruvate => 1-Deoxy-D-xylulose 5-phosphate. Pyruvate + D-Glyceraldehyde 3-phosphate <=> 1-Deoxy-D-xylulose 5-phosphate + CO2 (R05636, EC 2.2.1.7). Catalysed by 1-deoxy-D-xylulose-5-phosphate synthase: dxs (G0Q07_02665).
